PHAs Metabolism in Knoellia subterranea KCTC 19937
Subsystem of EMBL GEMs Knoellia subterranea KCTC 19937, a genome-scale metabolic model of Knoellia subterranea KCTC 19937. It holds 6 reactions and 1 gene.
The model file names no subsystems; reactions are grouped by the subsystem or pathway that their identifiers have in BiGG, VMH, KEGG or MetaCyc, so a group may be only a fragment of its pathway.

1. 3 Hydroxyacyl ACPCoA Transacylase (3HAACOAT120)
   (R)-3-Hydroxydodecanoyl-[acyl-carrier protein] + CoA <-> Acyl carrier protein + (R)-3-Hydroxydodecanoyl-CoA  (cytosol)

2. 3 Hydroxyacyl ACPCoA Transacylase (3HAACOAT140)
   (R)-3-Hydroxytetradecanoyl-[acyl-carrier protein] + CoA <-> Acyl carrier protein + (R)-3-hydroxytetradecanoyl-coa  (cytosol)

3. 3 Hydroxyacyl ACPCoA Transacylase (3HAACOAT80)
   (R)-3-Hydroxyoctanoyl-[acyl-carrier protein] + CoA <-> Acyl carrier protein + (R)-Hydroxyoctanoyl-CoA  (cytosol)

4. 3R  3 Hydroxyacyl CoANADP oxidoreductase (RHACOAR80), EC 1.1.1.36
   3-Oxooctanoyl-CoA + H+ + NADPH <-> NADP+ + (R)-Hydroxyoctanoyl-CoA  (cytosol)
   Genes: WP_035901971.1

5. 3R  3 Hydroxyacyl CoANADP oxidoreductase (RHACOAR140), EC 1.1.1.36
   3-Oxotetradecanoyl-CoA + H+ + NADPH <-> NADP+ + (R)-3-hydroxytetradecanoyl-coa  (cytosol)
   Genes: WP_035901971.1

6. R  Hydroxyacyl CoANADP oxidoreductase (RHACOAR120)
   3-Oxododecanoyl-CoA + H+ + NADPH <-> NADP+ + (R)-3-Hydroxydodecanoyl-CoA  (cytosol)
   Genes: WP_035901971.1